# Solute transport > channels > AMT family > ammonium transporter (AMT2/3)

Organism: Eucalyptus grandis
Source: MapMan bin assignment (PLAZA 5.0)

Genes assigned to this bin (8):
Eucgr.H04341 LOC104415959 LOC104415962 LOC104418008 LOC104420780 LOC104425115 LOC104427934 LOC104439381

Identifier: 24.3.4.2
Parent bin: Solute transport > channels > AMT family
